Malonyl-CoA biosynthesis in Comamonas terrigena

Class: Lipid metabolism. Proteins placed by automatic annotation (unreviewed entries).

Sub-pathway: malonyl-CoA from acetyl-CoA
Step 1 of 1: biotin carboxylase (EC 6.3.4.14). Genes: accC (CRM82_20460, A0A2A7UZK2)
  N(6)-biotinyl-L-lysyl-[protein] + hydrogencarbonate + ATP = N(6)-carboxybiotinyl-L-lysyl-[protein] + ADP + phosphate + H(+) [RHEA:13501]
Step 1 of 1: acetyl-CoA carboxytransferase (EC 2.1.3.15). Genes: accA (CRM82_09460, A0A2A7UUB8), accD (CRM82_19860, A0A2A7UZ96)
  N(6)-carboxybiotinyl-L-lysyl-[protein] + acetyl-CoA = N(6)-biotinyl-L-lysyl-[protein] + malonyl-CoA [RHEA:54728]

Not placed at a step:
Other members. Genes: CRM82_14580 (A0A2A7UWC3)
